# ABC transporters - Moorella thermoacetica ATCC 39073
KEGG pathway mta02010
Organism: Moorella thermoacetica ATCC 39073 (Prokaryotes > Bacteria > Clostridia > Neomoorella)
Genes are placed on KEGG's reference pathway by orthology. The organism may not use every step.
Class: Environmental Information Processing > Membrane transport

Interactions and regulation (reference wiring, genes placed by orthology)
Orthophosphate is linked to the complex of Moth_0114 [pstB] + Moth_0113 [pstA] + Moth_0112 [pstC] + Moth_0473 [pstS] (relation type not given).
Tungstate is linked to the complex of Moth_0069 [tupC] + Moth_0068 [tupB] + Moth_0067 [tupA] (relation type not given).
L-Glutamine is linked to the complex of Moth_1128 [glnQ] + Moth_1127 [glnP] + Moth_1126 [glnH] (relation type not given).
Lipopolysaccharide is linked to Moth_0660 [wzm] (relation type not given).
Alkanesulfonate is linked to the complex of Moth_1979 [ssuB] + Moth_1982 [ssuC] + Moth_1981 [ssuA] (relation type not given).
Lipo-oligosaccharide is linked to the complex of Moth_0874 [nodI] + Moth_0875 [nodJ] (relation type not given).
Molybdate is linked to the complex of Moth_1822 [modC] + Moth_1823 [modB] + Moth_1824 [modA] (relation type not given).
Betaine/Choline/L-Proline is linked to the complex of Moth_1688 [opuA] + Moth_1686 [opuBD]/Moth_1687 [opuBD] + Moth_1685 [opuC] (relation type not given).
L-Valine/L-Leucine/L-Isoleucine is linked to the complex of Moth_2498 [livF] + Moth_2499 [livG] + Moth_2500 [livM] + Moth_2501 [livH] + Moth_2502 [livK] (relation type not given).
Adenosine/Inosine/Uridine is linked to the complex of Moth_1953 [bmpA] + Moth_1950 [nupC] + Moth_1952 [nupA] + Moth_1951 [nupB] (relation type not given).
Zinc cation is linked to the complex of Moth_0929 [znuC] + Moth_0928 [znuB] + Moth_0930 [znuA] (relation type not given).
D-Xylose is linked to the complex of Moth_2021 [xylG] + Moth_2020 [xylH] + Moth_2022 [xylF] (relation type not given).
AI-2/D-Ribose/D-Xylose is linked to the complex of Moth_0613 [rbsA]/Moth_0700 [rbsA] + Moth_0614 [rbsC]/Moth_0701 [rbsC] + Moth_0612 [rbsB]/Moth_0699 [rbsB] (relation type not given).
Cobalt ion is linked to the complex of Moth_1220 [cbiQ]/Moth_1862 [cbiQ] + Moth_1222 [cbiM]/Moth_1863 [cbiM] + Moth_1219 [cbiO]/Moth_1861 [cbiO] + Moth_1221 [cbiN] (relation type not given).
Nickel is linked to the complex of Moth_1220 [cbiQ]/Moth_1862 [cbiQ] + Moth_1222 [cbiM]/Moth_1863 [cbiM] + Moth_1219 [cbiO]/Moth_1861 [cbiO] (relation type not given).
Biotin is linked to Moth_0144 [bioY] (relation type not given).
Biotin is linked to the complex of Moth_0708 [ecfT] group (Moth_0708 [ecfT], Moth_1457 [ecfT], Moth_2058 [ecfT], Moth_2427 [ecfT]) + Moth_2429 [ecfA1] + Moth_0144 [bioY] + Moth_2428 [ecfA2] (relation type not given).
sn-Glycerol 3-phosphate is linked to the complex of Moth_1481 [ugpC] + Moth_1482 [ugpE] + Moth_1483 [ugpA] + Moth_1484 [ugpB] (relation type not given).

Genes
Moth_0067: extracellular solute-binding protein, family 1 [K05772]
Moth_0068: Binding-protein-dependent transport systems inner membrane component [K05773]
Moth_0069: ABC transporter related protein [K06857; EC 7.3.2.6]
Moth_1981: ABC transporter, substrate-binding protein, aliphatic sulfonate [K15553]
Moth_1982: Binding-protein-dependent transport systems inner membrane component [K15554]
Moth_1979: ABC transporter related protein [K15555; EC 7.6.2.14]
Moth_1824: molybdenum ABC transporter, periplasmic molybdate-binding protein [K02020]
Moth_1823: NifC-like ABC-type porter [K02018]
Moth_1822: ABC transporter related protein [K02017; EC 7.3.2.5]
Moth_1685: Substrate-binding region of ABC-type glycine betaine transport system [K05845]
Moth_1686: Binding-protein-dependent transport systems inner membrane component [K05846]
Moth_1687: Binding-protein-dependent transport systems inner membrane component [K05846]
Moth_1688: glycine betaine/L-proline transport ATP binding subunit [K05847; EC 7.6.2.9]
Moth_1953: nucleoside-binding protein [K07335]
Moth_1951: nucleoside ABC transporter membrane protein [K23535]
Moth_1950: nucleoside ABC transporter membrane protein [K23536]
Moth_1952: nucleoside ABC transporter ATP-binding protein [K23537]
Moth_0612: monosaccharide ABC transporter substrate-binding protein, CUT2 family [K10439]
Moth_0699: monosaccharide ABC transporter substrate-binding protein, CUT2 family [K10439]
Moth_0614: monosaccharide ABC transporter membrane protein, CUT2 family [K10440]
Moth_0701: monosaccharide ABC transporter membrane protein, CUT2 family [K10440]
Moth_0613: monosaccharide ABC transporter ATP-binding protein, CUT2 family [K10441; EC 7.5.2.7]
Moth_0700: monosaccharide ABC transporter ATP-binding protein, CUT2 family [K10441; EC 7.5.2.7]
Moth_2022: xylose-binding protein [K10543]
Moth_2020: xylose ABC transporter membrane protein [K10544]
Moth_2021: xylose ABC transporter ATP-binding protein [K10545; EC 7.5.2.10]
Moth_1484: carbohydrate ABC transporter substrate-binding protein, CUT1 family [K05813]
Moth_1483: carbohydrate ABC transporter membrane protein 1, CUT1 family [K05814]
Moth_1482: carbohydrate ABC transporter membrane protein 2, CUT1 family [K05815]
Moth_1481: carbohydrate ABC transporter ATP-binding protein, CUT1 family [K05816; EC 7.6.2.10]
Moth_0473: phosphate ABC transporter substrate-binding protein, PhoT family [K02040]
Moth_0112: phosphate ABC transporter membrane protein 1, PhoT family [K02037]
Moth_0113: phosphate ABC transporter membrane protein 2, PhoT family [K02038]
Moth_0114: phosphate ABC transporter ATP-binding protein, PhoT family [K02036; EC 7.3.2.1]
Moth_1126: amino acid ABC transporter substrate-binding protein, PAAT family [K10036]
Moth_1127: amino acid ABC transporter membrane protein, PAAT family [K10037]
Moth_1128: amino acid ABC transporter ATP-binding protein, PAAT family [K10038; EC 7.4.2.1]
Moth_2502: amino acid/amide ABC transporter substrate-binding protein, HAAT family [K01999]
Moth_2501: amino acid/amide ABC transporter membrane protein 1, HAAT family [K01997]
Moth_2500: amino acid/amide ABC transporter membrane protein 2, HAAT family [K01998]
Moth_2499: amino acid/amide ABC transporter ATP-binding protein 1, HAAT family [K01995]
Moth_2498: amino acid/amide ABC transporter ATP-binding protein 2, HAAT family [K01996]
Moth_0930: Periplasmic solute binding protein [K09815]
Moth_0928: ABC-3 [K09816]
Moth_0929: ABC transporter related protein [K09817; EC 7.2.2.20]
Moth_1221: cobalt transport protein [K02009]
Moth_1222: cobalamin biosynthesis protein CbiM [K02007]
Moth_1863: Cobalamin (vitamin B12) biosynthesis CbiM protein [K02007]
Moth_1220: Cobalt ABC transporter CbiQ, permease subunit [K02008]
Moth_1862: Cobalt ABC transporter CbiQ, permease subunit [K02008]
Moth_1219: cobalt transport protein ATP-binding subunit [K02006]
Moth_1861: ABC transporter related protein [K02006]
Moth_0144: BioY protein [K03523]
Moth_0708: Cobalt transport protein [K16785]
Moth_1457: Cobalt transport protein [K16785]
Moth_2058: Cobalt transport protein [K16785]
Moth_2427: Cobalt transport protein [K16785]
Moth_2429: ABC transporter related protein [K16786; EC 7.-.-.-]
Moth_2428: ABC transporter related protein [K16787; EC 7.-.-.-]
Moth_0660: ABC-2 [K09690]
Moth_0875: ABC-2 [K09694]
Moth_0874: ABC transporter related protein [K09695]
Moth_0245: cell division protein FtsX [K09811]
Moth_0244: cell division ATP-binding protein FtsE [K09812]
Moth_2098: ABC transporter related protein [K16012]
Moth_2097: ABC transporter related protein [K16013]
